Ligand: CD2
Organism: Gallus gallus

Receptors in cell-cell communication lists:
- CD48: listed by ConnectomeDB2025; inferred from the human pair; PMID 12356317
- CD59: listed by ConnectomeDB2025; inferred from the human pair; PMID 1385156